Thiamine metabolism in Bacteroides thetaiotaomicron 3731
Subsystem of AGORA2 Bacteroides thetaiotaomicron 3731, a genome-scale metabolic model of Bacteroides thetaiotaomicron 3731, version 2.01. It holds 8 reactions and 9 genes.

- 5-amino-1-(5-phospho-D-ribosyl)imidazole + H2O -> 4-Amino-5-hydroxymethyl-2-methylpyrimidine + glycolaldehyde + 0.5 O2 + phosphate in the cytosol. 4-amino-5-hydroxymethyl-2-methylpyrimidine synthetase, encoded by Bacteroides_thetaiotaomicron_3731.RAST.CDS.2763. MetaNetX MNXR80464.
- 4-Amino-5-hydroxymethyl-2-methylpyrimidine + ATP -> 4-Amino-2-methyl-5-phosphomethylpyrimidine + ADP + H+ in the cytosol. hydroxymethylpyrimidine kinase (ATP) (EC 2.7.1.49), encoded by Bacteroides_thetaiotaomicron_3731.RAST.CDS.4825. MetaNetX MNXR2985.
- 4-Amino-2-methyl-5-phosphomethylpyrimidine + ATP -> 2-Methyl-4-amino-5-hydroxymethylpyrimidine diphosphate + ADP in the cytosol. phosphomethylpyrimidine kinase (EC 2.7.4.7), encoded by Bacteroides_thetaiotaomicron_3731.RAST.CDS.4825. MetaNetX MNXR69768.
- 2-Methyl-4-amino-5-hydroxymethylpyrimidine diphosphate + 4-Methyl-5-(2-phosphoethyl)-thiazole + H+ -> Diphosphate + Thiamin monophosphate in the cytosol. thiamine-phosphate diphosphorylase (EC 2.5.1.3), encoded by Bacteroides_thetaiotaomicron_3731.RAST.CDS.2761. MetaNetX MNXR55960.
- ATP + Thiamin monophosphate -> ADP + Thiamine diphosphate in the cytosol. thiamine-phosphate kinase (EC 2.7.4.16), encoded by Bacteroides_thetaiotaomicron_3731.RAST.CDS.3974.
- 5-amino-1-(5-phospho-D-ribosyl)imidazole + H2O + NAD+ -> 4-Amino-2-methyl-5-phosphomethylpyrimidine + 2 Formate + 3 H+ + NADH in the cytosol. 4-amino-2-methyl-5-phosphomethylpyrimidine synthetase, no gene assigned. MetaNetX MNXR68362.
- ATP + L-cysteine + 1-deoxy-D-xylulose 5-phosphate + L-tyrosine -> 4-Hydroxy-benzyl alcohol + 4-Methyl-5-(2-phosphoethyl)-thiazole + L-alanine + AMP + CO2 + H2O + H+ + Diphosphate in the cytosol. thiazole phosphate synthesis, encoded by Bacteroides_thetaiotaomicron_3731.RAST.CDS.2762 and unknown genes and (Bacteroides_thetaiotaomicron_3731.RAST.CDS.2766 or Bacteroides_thetaiotaomicron_3731.RAST.CDS.2765) and Bacteroides_thetaiotaomicron_3731.RAST.CDS.2760 and unknown gene. MetaNetX MNXR69971.
- ATP + Thiamin -> AMP + H+ + Thiamine diphosphate in the cytosol. Thiamin Pyrophosphokinase (Ec 2.7.6.2), encoded by Bacteroides_thetaiotaomicron_3731.RAST.CDS.39. KEGG R00619; MetaNetX MNXR104886.